Organism: Trifolium pratense
Source: MapMan bin assignment (PLAZA 5.0)

Genes assigned to this bin (3):
- TPR.G6355
- TPR.G16430
- TPR.G24373

MapMan bin: Solute transport > carrier-mediated transport > DMT superfamily > glutathione transporter (CLT)
Identifier: 24.2.1.3
Parent bin: Solute transport > carrier-mediated transport > DMT superfamily
